Organism: Brassica rapa
Source: PlantRegMap
Method: promoter motif matches that lie in conserved elements or pass the FunTFBS conservation filter

Targets with a functional binding site (FunTFBS) (46):
LOC103846305, LOC103867338, LOC103831367, LOC103866054, LOC103874661, LOC103839644, LOC103868649, LOC103841477, LOC103869495, LOC103842527, LOC103828063, LOC103858625, LOC103856609, LOC103867982, LOC103838238, LOC103849473, LOC103867538, LOC103858820, LOC103854916, LOC103874198, LOC103840855, LOC103865812, LOC103874985, LOC103865059, LOC103868442,
LOC103843924, LOC103846233, LOC103853189, LOC103835202, LOC103870929, LOC103838628, LOC103852757, LOC103827885, LOC103858297, LOC103847575, LOC103838515, LOC103846668, LOC103875164, LOC103854555, LOC103847119, LOC103873037, LOC103866495, LOC103856800, LOC103859609, LOC103842386, LOC103870927

Targets with a motif in a conserved element (482):
LOC103827759, LOC103827929, LOC103828046, LOC103828164, LOC103828178, LOC103828181, LOC103828437, LOC103828595, LOC103828596, LOC103828818, LOC103828964, LOC103829038, LOC103829085, LOC103829199, LOC103829391, LOC103829516, LOC103829558, LOC103829603, LOC103829941, LOC103829942, LOC103830444, LOC103830450, LOC103830465, LOC103830509, LOC103830530,
LOC103830573, LOC103830614, LOC103830632, LOC103830806, LOC103830922, LOC103831034, LOC103831210, LOC103831482, LOC103831658, LOC103831720, LOC103831863, LOC103831978, LOC103832341, LOC103832353, LOC103832514, LOC103832713, LOC103832839, LOC103832945, LOC103833076, LOC103833578, LOC103833587, LOC103833777, LOC103833828, LOC103833903, LOC103833938,
LOC103834020, LOC103834021, LOC103834388, LOC103834396, LOC103834567, LOC103834589, LOC103834635, LOC103835103, LOC103835104, LOC103835280, LOC103835361, LOC103835383, LOC103835526, LOC103835605, LOC103835619, LOC103835972, LOC103835997, LOC103836198, LOC103836205, LOC103836253, LOC103836414, LOC103836512, LOC103836514, LOC103836598, LOC103836599,
LOC103836607, LOC103836608, LOC103836630, LOC103836638, LOC103836769, LOC103836848, LOC103837155, LOC103837196, LOC103837316, LOC103837334, LOC103837348, LOC103837453, LOC103837509, LOC103837601, LOC103837602, LOC103837603, LOC103837627, LOC103837684, LOC103837692, LOC103838006, LOC103838009, LOC103838013, LOC103838078, LOC103838116, LOC103838149,
LOC103838234, LOC103838235, LOC103838268, LOC103838450, LOC103838511, LOC103838563, LOC103838590, LOC103838763, LOC103839075, LOC103839159, LOC103839179, LOC103839180, LOC103839279, LOC103839366, LOC103839367, LOC103839884, LOC103839914, LOC103840174, LOC103840321, LOC103840450, LOC103840494, LOC103841029, LOC103841233, LOC103841266, LOC103841328,
LOC103841637, LOC103841666, LOC103841687, LOC103841735, LOC103841744, LOC103841826, LOC103841986, LOC103842020, LOC103842082, LOC103842087, LOC103842121, LOC103842177, LOC103842178, LOC103842191, LOC103842211, LOC103842212, LOC103842338, LOC103842393, LOC103842414, LOC103842443, LOC103842583, LOC103842584, LOC103842689, LOC103842715, LOC103842716,
LOC103842775, LOC103842911, LOC103842915, LOC103843444, LOC103843497, LOC103843649, LOC103843674, LOC103843692, LOC103843753, LOC103843854, LOC103843955, LOC103843962, LOC103844015, LOC103844033, LOC103844055, LOC103844616, LOC103844699, LOC103844778, LOC103845099, LOC103845100, LOC103845106, LOC103845117, LOC103845619, LOC103845706, LOC103845708,
LOC103845780, LOC103845980, LOC103846045, LOC103846149, LOC103846196, LOC103846395, LOC103846468, LOC103846516, LOC103846517, LOC103846520, LOC103846579, LOC103846583, LOC103846604, LOC103846641, LOC103846643, LOC103846648, LOC103846649, LOC103846664, LOC103846676, LOC103846757, LOC103846844, LOC103846871, LOC103846874, LOC103846892, LOC103846943,
LOC103846968, LOC103846977, LOC103847046, LOC103847129, LOC103847180, LOC103847182, LOC103847272, LOC103847348, LOC103847384, LOC103847413, LOC103847414, LOC103847419, LOC103847788, LOC103848061, LOC103848381, LOC103848437, LOC103848802, LOC103848846, LOC103848972, LOC103849138, LOC103849147, LOC103849496, LOC103849641, LOC103850040, LOC103850255,
LOC103850343, LOC103850539, LOC103850601, LOC103850610, LOC103850708, LOC103850710, LOC103850792, LOC103850804, LOC103850991, LOC103851094, LOC103851137, LOC103851176, LOC103851502, LOC103851866, LOC103852021, LOC103852324, LOC103852495, LOC103852658, LOC103852681, LOC103852888, LOC103852907, LOC103853089, LOC103853094, LOC103853200, LOC103853413,
LOC103853496, LOC103853497, LOC103853504, LOC103853520, LOC103853527, LOC103853752, LOC103853973, LOC103854005, LOC103854106, LOC103854159, LOC103854161, LOC103854186, LOC103854242, LOC103854301, LOC103854430, LOC103854469, LOC103854470, LOC103854849, LOC103855058, LOC103855065, LOC103855122, LOC103855410, LOC103855556, LOC103855619, LOC103855622,
LOC103855636, LOC103855666, LOC103855811, LOC103855880, LOC103855882, LOC103855891, LOC103855911, LOC103855997, LOC103856059, LOC103856064, LOC103856134, LOC103856258, LOC103856473, LOC103856493, LOC103856670, LOC103856888, LOC103856966, LOC103856969, LOC103857069, LOC103857070, LOC103857071, LOC103857157, LOC103857172, LOC103857341, LOC103857365,
LOC103857579, LOC103858225, LOC103858462, LOC103858523, LOC103858552, LOC103858745, LOC103858881, LOC103858884, LOC103859093, LOC103859290, LOC103859302, LOC103859452, LOC103859540, LOC103859554, LOC103859797, LOC103859818, LOC103859895, LOC103859987, LOC103860041, LOC103860155, LOC103860282, LOC103860430, LOC103860525, LOC103860660, LOC103860738,
LOC103860994, LOC103860995, LOC103861282, LOC103861446, LOC103861465, LOC103861482, LOC103861486, LOC103861618, LOC103861699, LOC103861871, LOC103862089, LOC103862111, LOC103862163, LOC103862233, LOC103862368, LOC103862372, LOC103862416, LOC103862481, LOC103862482, LOC103862489, LOC103862768, LOC103862769, LOC103862790, LOC103863000, LOC103863212,
LOC103863465, LOC103863603, LOC103863615, LOC103863659, LOC103864030, LOC103864141, LOC103864242, LOC103864315, LOC103864316, LOC103864699, LOC103864931, LOC103865012, LOC103865262, LOC103865265, LOC103865291, LOC103865472, LOC103865672, LOC103865784, LOC103865847, LOC103866019, LOC103866115, LOC103866193, LOC103866347, LOC103866383, LOC103866387,
LOC103866450, LOC103866539, LOC103866607, LOC103866853, LOC103866854, LOC103866916, LOC103867259, LOC103867402, LOC103867517, LOC103867522, LOC103867571, LOC103867645, LOC103867665, LOC103867680, LOC103867839, LOC103867947, LOC103868028, LOC103868192, LOC103868237, LOC103868376, LOC103868378, LOC103868449, LOC103868709, LOC103868918, LOC103868920,
LOC103869106, LOC103869333, LOC103869454, LOC103869485, LOC103869489, LOC103869667, LOC103869722, LOC103869866, LOC103870071, LOC103870185, LOC103870261, LOC103870318, LOC103870326, LOC103870327, LOC103870336, LOC103870352, LOC103870525, LOC103870528, LOC103870581, LOC103870602, LOC103870622, LOC103870648, LOC103870725, LOC103870925, LOC103871031,
LOC103871033, LOC103871054, LOC103871143, LOC103871259, LOC103871328, LOC103871371, LOC103871373, LOC103871400, LOC103871481, LOC103871533, LOC103871607, LOC103871748, LOC103871755, LOC103871913, LOC103871994, LOC103872089, LOC103872090, LOC103872134, LOC103872137, LOC103872371, LOC103872390, LOC103872635, LOC103872745, LOC103872893, LOC103872971,
LOC103873005, LOC103873281, LOC103873282, LOC103873442, LOC103873862, LOC103873976, LOC103874021, LOC103874040, LOC103874134, LOC103874297, LOC103874316, LOC103874579, LOC103874679, LOC103874782, LOC103874966, LOC103875021, LOC103875084, LOC103875098, LOC103875432, TRNAA-UGC, TRNAK-UUU, TRNAL-CAG, TRNAP-CGG, TRNAP-UGG, TRNAR-UCU,
TRNAS-AGA, TRNAS-UGA, TRNAT-UGU, TRNAV-AAC, TRNAV-CAC, TRNAV-UAC, TRNAY-GUA

Regulon: LOC103858038 targets
Product: transcription factor JUNGBRUNNEN 1
